D-ribose degradation in Neisseria animaloris

Class: Carbohydrate metabolism. Proteins placed by automatic annotation (unreviewed entries).

Sub-pathway: D-ribose 5-phosphate from beta-D-ribopyranose
Step 2 of 2: ribokinase (EC 2.7.1.15). Genes: rbsK_1 (NCTC12227_01417, A0A3S5F6K8)
  D-ribose + ATP = D-ribose 5-phosphate + ADP + H(+) [RHEA:13697]
